Organism: Salinicoccus cyprini. Proteins placed by automatic annotation (unreviewed entries).

Other members. Genes: lspA (FO441_02280, A0A558AXZ2)

Pathway: lipoprotein biosynthesis (signal peptide cleavage) (protein modification) in Salinicoccus cyprini.
